Organism: Coxiella burnetii RSA 493. Proteins placed by automatic annotation (unreviewed entries).

Sub-pathway: ppGpp from GDP
Step 1 of 1: guanosine-3',5'-bis(diphosphate) 3'-diphosphatase (EC 3.1.7.2). Genes: spoT (CBU_0303, Q820X2)
  guanosine 3',5'-bis(diphosphate) + H2O = GDP + diphosphate + H(+) [RHEA:14253]

Pathway: ppGpp biosynthesis (purine metabolism) in Coxiella burnetii RSA 493.
